Organism: Thaumasiovibrio subtropicus C4V358, genome GCF_019703835.1 (Gammaproteobacteria); 2 of 2 orthologous groups of one pathway present.

- AceA, Isocitrate lyase (COG2224; EC 4.1.3.1): TSUB_RS03505 (WP_087022871.1, 434 aa)
  D-threo-isocitrate = glyoxylate + succinate
- AceB, Malate synthase (COG2225; EC 2.3.3.9): TSUB_RS03500 (WP_087022873.1, 532 aa)
  glyoxylate + acetyl-CoA + H2O = (S)-malate + CoA + H(+)

Pathway or system: TCA cycle, glyoxylate bypass.
